A KEGG organism pathway
Organism: Microbulbifer aggregans (Prokaryotes > Bacteria > other Gammaproteobacteria > Microbulbifer)
Genes are placed on KEGG's reference pathway by orthology. The organism may not use every step.

Reactions:
- UDP-glucose <=> UDP-glucuronate. UDP-glucose + H2O + 2 NAD+ <=> UDP-glucuronate + 2 NADH + 2 H+ (R00286, EC 1.1.1.22). Catalysed by UDPglucose 6-dehydrogenase: ywqF (AUP74_00451), ugd (AUP74_02361).
- D-Glucose 1-phosphate => UDP-glucose. UTP + D-Glucose 1-phosphate <=> Diphosphate + UDP-glucose (R00289, EC 2.7.7.9). Catalysed by UTP--glucose-1-phosphate uridylyltransferase: galU (AUP74_01760), gtaB (AUP74_01417).
- D-Ribulose 5-phosphate <=> D-Xylulose 5-phosphate (R01529, EC 5.1.3.1). Catalysed by ribulose-phosphate 3-epimerase: rpe (AUP74_01301).

This pathway is Pentose and glucuronate interconversions - Microbulbifer aggregans.
KEGG pathway micc00040
Class: Metabolism > Carbohydrate metabolism
